Proline biosynthesis in Kozakia baliensis DSM 14400

Genome GCF_001787335.1 (Alphaproteobacteria); 3 of 4 orthologous groups present.

- ProB, Glutamate 5-kinase (COG0263; EC 2.7.2.11): A0U89_RS08190 (WP_070402793.1, 371 aa)
  L-glutamate + ATP = L-glutamyl 5-phosphate + ADP
- ProA, Gamma-glutamyl phosphate reductase (COG0014; EC 1.2.1.41): A0U89_RS12345 (WP_070403334.1, 418 aa)
  L-glutamate 5-semialdehyde + phosphate + NADP(+) = L-glutamyl 5-phosphate + NADPH + H(+)
- ProC, Pyrroline-5-carboxylate reductase (COG0345; EC 1.5.1.2): A0U89_RS12410 (WP_070403340.1, 267 aa)
  (1) L-proline + NAD(+) = (S)-1-pyrroline-5-carboxylate + NADH + 2 H(+). (2) L-proline + NADP(+) = (S)-1-pyrroline-5-carboxylate + NADPH + 2 H(+)
Not found in this genome: OCDMu (COG2423)
